Pathway: Citrate cycle (TCA cycle) - Selenomonas oralis ATCC 33150
KEGG pathway sora00020
Organism: Selenomonas oralis ATCC 33150 (Prokaryotes > Bacteria > other Bacillota > Selenomonadales)
Derived from the reference map by orthology, which does not show that the pathway is active here.
Only part of this genome's gene assignments is listed here.
Class: Metabolism > Carbohydrate metabolism

Reactions:
  Succinyl-CoA <=> Succinate. ATP + Succinate + CoA <=> ADP + Orthophosphate + Succinyl-CoA (R00405, EC 6.2.1.5). Catalysed by succinyl-CoA synthetase alpha subunit: sucD (ACRTGH_07580).
  Fumarate <=> (S)-Malate. (S)-Malate <=> Fumarate + H2O (R01082, EC 4.2.1.2). Catalysed by fumarate hydratase, class II: fumC (ACRTGH_07475).
